Organism: Pseudoalteromonas piscicida. Proteins placed by automatic annotation (unreviewed entries).

Sub-pathway: S-adenosylmethioninamine from S-adenosyl-L-methionine
Step 1 of 1: adenosylmethionine decarboxylase (EC 4.1.1.50). Genes: speD (CEX98_01710, A0A2A5JVT5)
  S-adenosyl-L-methionine + H(+) = S-adenosyl 3-(methylsulfanyl)propylamine + CO2 [RHEA:15981]

Pathway: S-adenosylmethioninamine biosynthesis (amine and polyamine biosynthesis) in Pseudoalteromonas piscicida.
